Organism: Solanum tuberosum
Source: MapMan bin assignment (Mercator4 v7, UniTato)

1 (1):
Soltu.DM.08G027580

Assembly factor *(FAP7/AAK6) (2):
Soltu.DM.06G030690 Soltu.DM.11G025540

MapMan bin: Protein biosynthesis > ribosome biogenesis > small ribosomal subunit (SSU) > SSU processome > 40S ribosomal subunit cytoplasmic maturation
Identifier: 17.1.3.2.4
Parent bin: Protein biosynthesis > ribosome biogenesis > small ribosomal subunit (SSU) > SSU processome
Child terms with annotated genes: 17 > 1 > 3 > 2 > 4 > 1 (1); Protein biosynthesis > ribosome biogenesis > small ribosomal subunit (SSU) > SSU processome > 40S ribosomal subunit cytoplasmic maturation > assembly factor *(FAP7/AAK6) (2)
